Organism: Homo sapiens

Components:
- DOK3 (Docking protein 3, UniProt Q7L591)
- QTRT2 (Queuine tRNA-ribosyltransferase accessory subunit 2, UniProt Q9H974)

hu.MAP: huMAP3_02480.1
Evidence: machine learning method evidence used in automatic assertion (ECO:0008004)

Complex: Predicted complex DOK3-QTRT2
Complex Portal accession: CPX-14103